Chorismate biosynthesis in Acidipropionibacterium virtanenii

Class: Metabolic intermediate biosynthesis. Proteins placed by automatic annotation (unreviewed entries).

Sub-pathway: chorismate from D-erythrose 4-phosphate and phosphoenolpyruvate
Step 1 of 7: 3-deoxy-7-phosphoheptulonate synthase (EC 2.5.1.54). Genes: aroH (JS278_02074, A0A344UVC8)
  D-erythrose 4-phosphate + phosphoenolpyruvate + H2O = 7-phospho-2-dehydro-3-deoxy-D-arabino-heptonate + phosphate [RHEA:14717]
Step 2 of 7: 3-dehydroquinate synthase (EC 4.2.3.4). Genes: aroB (JS278_01636, A0A344UU52)
  7-phospho-2-dehydro-3-deoxy-D-arabino-heptonate = 3-dehydroquinate + phosphate [RHEA:21968]
Step 3 of 7: 3-dehydroquinate dehydratase (EC 4.2.1.10). Genes: aroQ (JS278_01099, A0A344USN4)
  3-dehydroquinate = 3-dehydroshikimate + H2O [RHEA:21096]
Step 5 of 7: shikimate kinase (EC 2.7.1.71). Genes: aroK (JS278_01635, A0A344UU51)
  shikimate + ATP = 3-phosphoshikimate + ADP + H(+) [RHEA:13121]
Step 6 of 7: 3-phosphoshikimate 1-carboxyvinyltransferase (EC 2.5.1.19). Genes: aroA (JS278_01496, A0A344UTR3)
  3-phosphoshikimate + phosphoenolpyruvate = 5-O-(1-carboxyvinyl)-3-phosphoshikimate + phosphate [RHEA:21256]
Step 7 of 7: chorismate synthase (EC 4.2.3.5). Genes: aroC (JS278_01634, A0A344UU50)
  5-O-(1-carboxyvinyl)-3-phosphoshikimate = chorismate + phosphate [RHEA:21020]
